Organism: Pseudobutyrivibrio xylanivorans DSM 14809. Proteins placed by automatic annotation (unreviewed entries).

Sub-pathway: L-tryptophan from chorismate
Step 1 of 5: anthranilate synthase (EC 4.1.3.27). Genes: trpE (SAMN02745725_00725, A0A1M6CJ42)
  chorismate + L-glutamine = anthranilate + pyruvate + L-glutamate + H(+) [RHEA:21732]
Step 2 of 5: anthranilate phosphoribosyltransferase (EC 2.4.2.18). Genes: trpD (SAMN02745725_00729, A0A1M6CJI7)
  N-(5-phospho-beta-D-ribosyl)anthranilate + diphosphate = 5-phospho-alpha-D-ribose 1-diphosphate + anthranilate [RHEA:11768]
Step 4 of 5: indole-3-glycerol-phosphate synthase (EC 4.1.1.48). Genes: trpC (SAMN02745725_00728, A0A1M6CJ73)
  1-(2-carboxyphenylamino)-1-deoxy-D-ribulose 5-phosphate + H(+) = (1S,2R)-1-C-(indol-3-yl)glycerol 3-phosphate + CO2 + H2O [RHEA:23476]
Step 5 of 5: tryptophan synthase (EC 4.2.1.20). Genes: trpA (SAMN02745725_00726, A0A1M6CJU3)
  (1S,2R)-1-C-(indol-3-yl)glycerol 3-phosphate + L-serine = D-glyceraldehyde 3-phosphate + L-tryptophan + H2O [RHEA:10532]
Step 5 of 5: tryptophan synthase (EC 4.2.1.20); phosphoribosylanthranilate isomerase (EC 5.3.1.24). Genes: trpB (SAMN02745725_00727, A0A1M6CJS6)
  (1S,2R)-1-C-(indol-3-yl)glycerol 3-phosphate + L-serine = D-glyceraldehyde 3-phosphate + L-tryptophan + H2O [RHEA:10532]
  N-(5-phospho-beta-D-ribosyl)anthranilate = 1-(2-carboxyphenylamino)-1-deoxy-D-ribulose 5-phosphate [RHEA:21540]

Pathway: L-tryptophan biosynthesis (amino-acid biosynthesis) in Pseudobutyrivibrio xylanivorans DSM 14809.
